A KEGG organism pathway
Organism: Legionella micdadei (Prokaryotes > Bacteria > other Gammaproteobacteria > Legionella)
The steps and any description are KEGG's general ones. This genome's genes are matched to them by orthology.

Reactions:
  3-Oxo-OPC8-CoA => OPC6-CoA. OPC6-CoA + Acetyl-CoA <=> CoA + 3-Oxo-OPC8-CoA (R07891, EC 2.3.1.16). Catalysed by acetyl-CoA acyltransferase: fadA (LMI_1555).
  3-Oxo-OPC6-CoA => OPC4-CoA. OPC4-CoA + Acetyl-CoA <=> CoA + 3-Oxo-OPC6-CoA (R07895, EC 2.3.1.16). Catalysed by acetyl-CoA acyltransferase: fadA.
  3-Oxo-OPC4-CoA => (+)-7-Isojasmonic acid CoA. (+)-7-Isojasmonic acid CoA + Acetyl-CoA <=> CoA + 3-Oxo-OPC4-CoA (R07899, EC 2.3.1.16). Catalysed by acetyl-CoA acyltransferase: fadA.

Name of this pathway: alpha-Linolenic acid metabolism - Legionella micdadei
KEGG pathway tmc00592
Class: Metabolism > Lipid metabolism
